Pathway: Cobalamin transport and metabolism - Chlorobaculum limnaeum
KEGG pathway clz04980
Organism: Chlorobaculum limnaeum (Prokaryotes > Bacteria > Chlorobiota > Chlorobaculum)
Projected from a reference pathway through KEGG orthologs, so not all of it need apply to this organism.
Class: Organismal Systems > Digestive system

[Interactions and regulation (reference wiring, genes placed by orthology)]
- Cobamide coenzyme activates BIU88_07135 [MUT]/BIU88_07140 [MUT].
- Cobamide coenzyme binds BIU88_07145 [MMAA].
- BIU88_07145 [MMAA] binds BIU88_07135 [MUT]/BIU88_07140 [MUT].

[Genes]
- BIU88_07145: ATPase/protein kinase [K07588; EC 3.6.5.-]
- BIU88_07135: hypothetical protein [K01847; EC 5.4.99.2]
- BIU88_07140: methylmalonyl-CoA mutase [K01847; EC 5.4.99.2]
- BIU88_10095: methionine synthase [K00548; EC 2.1.1.13]
